S-adenosyl-L-methionine biosynthesis in Propionispora hippei DSM 15287

Class: Amino-acid biosynthesis. Proteins placed by automatic annotation (unreviewed entries).

Sub-pathway: S-adenosyl-L-methionine from L-methionine
Step 1 of 1: methionine adenosyltransferase (EC 2.5.1.6). Genes: metK (SAMN02745170_00264, A0A1M6ARS7), metK (SAMN02745170_02573, A0A1M6JEN1)
  L-methionine + ATP + H2O = S-adenosyl-L-methionine + phosphate + diphosphate [RHEA:21080]
